# Mismatch repair - Parafrankia sp. EAN1pec
KEGG pathway fre03430
Organism: Parafrankia sp. EAN1pec (Prokaryotes > Bacteria > Actinomycetota > Parafrankia)
Projected from a reference pathway through KEGG orthologs, so not all of it need apply to this organism.
Class: Genetic Information Processing > Replication and repair

DNA mismatch repair (MMR) is a highly conserved biological pathway that plays a key role in maintaining genomic stability. MMR corrects DNA mismatches generated during DNA replication, thereby preventing mutations from becoming permanent in dividing cells. MMR also suppresses homologous recombination and was recently shown to play a role in DNA damage signaling. Defects in MMR are associated with genome-wide instability, predisposition to certain types of cancer including HNPCC, resistance to certain chemotherapeutic agents, and abnormalities in meiosis and sterility in mammalian systems. The Escherichia coli MMR pathway has been extensively studied and is well characterized. In E. coli, the mismatch-activated MutS-MutL-ATP complex licenses MutH to incise the nearest unmethylated GATC sequence. UvrD and an exonuclease generate a gap. This gap is filled by pol III and DNA ligase. The GATC sites are then methylated by Dam. Several human MMR proteins have been identified based on their homology to E. coli MMR proteins. These include human homologs of MutS and MutL. Although E. coli MutS and MutL proteins are homodimers, human MutS and MutL homologs are heterodimers. The role of hemimethylated dGATC sites as a signal for strand discrimination is not conserved from E. coli to human. Human MMR is presumed to be nick-directed in vivo, and is thought to discriminate daughter and template strands using a strand-specific nick.

## Genes
  Franean1_0926: UvrD/REP helicase [K03657; EC 5.6.2.4]
  Franean1_0935: UvrD/REP helicase [K03657; EC 5.6.2.4]
  Franean1_5987: ATP-dependent DNA helicase PcrA [K03657; EC 5.6.2.4]
  Franean1_0846: exodeoxyribonuclease VII, large subunit [K03601; EC 3.1.11.6]
  Franean1_0847: exodeoxyribonuclease VII, small subunit [K03602; EC 3.1.11.6]
  Franean1_5049: single-strand binding protein [K03111]
  Franean1_5321: single-strand binding protein [K03111]
  Franean1_7311: single-strand binding protein [K03111]
  Franean1_2376: DNA polymerase III, alpha subunit [K02337; EC 2.7.7.7]
  Franean1_5047: DNA-directed DNA polymerase [K02337; EC 2.7.7.7]
  Franean1_0003: DNA polymerase III, beta subunit [K02338; EC 2.7.7.7]
  Franean1_2567: DNA polymerase III, beta subunit [K02338; EC 2.7.7.7]
  Franean1_5871: DNA polymerase III, beta subunit [K02338; EC 2.7.7.7]
  Franean1_6564: DNA polymerase III, subunits gamma and tau [K02343; EC 2.7.7.7]
  Franean1_2104: DNA polymerase III, delta subunit [K02340; EC 2.7.7.7]
  Franean1_0307: DNA-directed DNA polymerase [K02341; EC 2.7.7.7]
  Franean1_1813: DNA polymerase III, epsilon subunit [K02342; EC 2.7.7.7]
  Franean1_4913: Exonuclease RNase T and DNA polymerase III [K02342; EC 2.7.7.7]
  Franean1_5735: Exonuclease RNase T and DNA polymerase III [K02342; EC 2.7.7.7]
  Franean1_1082: DNA ligase, NAD-dependent [K01972; EC 6.5.1.2]
